Fe-Mo cofactor biosynthesis in Duncaniella dubosii

Class: Cofactor biosynthesis. Proteins placed by automatic annotation (unreviewed entries).

Other members. Genes: E7747_07995 (A0A4P7W320)
